Protein biosynthesis > ribosome biogenesis > large ribosomal subunit (LSU) > LSU processome > pre-60S ribosomal subunit nuclear assembly > assembly factor (EBP2)
Glycine max, MapMan bin assignment (PLAZA 5.0)

Identifier: 17.1.2.2.1.5
Parent bin: Protein biosynthesis > ribosome biogenesis > large ribosomal subunit (LSU) > LSU processome > pre-60S ribosomal subunit nuclear assembly

Genes assigned to this bin (2):
- LOC100782432 (probable rRNA-processing protein EBP2 homolog)
- LOC100805013 (probable rRNA-processing protein EBP2 homolog)
